One subsystem of EMBL GEMs Vibrio vulnificus CECT 4999, a genome-scale metabolic model of Vibrio vulnificus CECT 4999: 3 reactions and 1 gene.
The model file names no subsystems; reactions are grouped by the subsystem or pathway that their identifiers have in BiGG, VMH, KEGG or MetaCyc, so a group may be only a fragment of its pathway.

1. Catechol 2 3 dioxygenase, EC 1.13.11.2
   O2 + Catechol => 2-Hydroxymuconate semialdehyde  (cytosol)

2. 2 hydroxymuconic semi aldehyde, EC 3.7.1.9
   H2O + 2-Hydroxymuconate semialdehyde => Formate + 2 H+ + 2-Oxopent-4-enoate  (cytosol)
   Genes: WP_039452493.1

3. Toluene monooxygenase  pWW0, EC 1.14.13, 1.14.13.
   H+ + NADH + O2 + Toluene => H2O + NAD+ + Benzyl alcohol  (cytosol)

Subsystem: Aromatic Compounds Degradation, Toluene Pathway